One subsystem of 1795832.3 (emmamglass/ProbioticsAndWomensHealth), a genome-scale metabolic model of Eikenella halliae: 13 reactions and 12 genes.
The model file names no subsystems; reactions are grouped by the subsystem or pathway that their identifiers have in BiGG, VMH, KEGG or MetaCyc, so a group may be only a fragment of its pathway.
Gene identifiers with a prefix, such as ecor:SAMEA4412678_1368, appear to be sequence matches in KEGG and can belong to other species.

- Dihydroneopterin <=> Glycolaldehyde + 6-hydroxymethyl dihydropterin in the cytosol. Dihydroneopterin Aldolase (EC 4.1.2.25), encoded by ecor:SAMEA4412678_1368.
- ATP + 6-hydroxymethyl dihydropterin <=> 2-Amino-4-hydroxy-6-hydroxymethyl-7-8-dihydropteridinediphosphate + AMP + 2 H+ in the cytosol. 2-amino-4-hydroxy-6-hydroxymethyldihydropteridine diphosphokinase (EC 2.7.6.3), encoded by ecor:SAMEA4412678_0217.
- ABEE + 2-Amino-4-hydroxy-6-hydroxymethyl-7-8-dihydropteridinediphosphate => PPi + Dihydropteroate in the cytosol. (2-amino-4-hydroxy-7,8-dihydropteridin-6-yl)methyl-diphosphate:4-aminobenzoate 2-amino-4-hydroxydihydropteridine-6-methenyltransferase (EC 2.5.1.15), encoded by ecor:SAMEA4412678_1754.
- Dihydropteroate + ATP + L-Glutamate => ADP + Phosphate + H+ + Dihydrofolate in the cytosol. 7,8-dihydrofolate synthetase (EC 6.3.2.12, 6.3.2.17), encoded by eex:EZJ17_01745 or koa:H3L93_08340.
- ABEE + 6-hydroxymethyl dihydropterin <=> H2O + Dihydropteroate in the cytosol. 2-Amino-4-hydroxy-6-hydroxymethyl-7,8-dihydropteridine:4- (EC 2.5.1.15), encoded by ecor:SAMEA4412678_1754.
- L-Glutamine + Chorismate <=> ADC + L-Glutamate in the cytosol. Aminodeoxychorismate Synthase (EC 2.6.1.85), encoded by hco:LOKO_02855 or ecor:SAMEA4412678_2151 or rha:RHA1_ro06665.
- ADC => ABEE + Pyruvate + H+ in the cytosol. Aminodeoxychorismate Lyase (EC 4.1.3.38), encoded by ecor:SAMEA4412678_2151.
- H2O + GTP => 8-amino-2,12,12-trihydroxy-4,4a,5a,6,9,10,11,11a,12,12a-decahydro-[1,3,2]dioxaphosphinino[4',5':5,6]pyrano[3,2-g]pteridine 2-oxide + PPi + H+ in the cytosol. Molybdenum Cofactor Biosynthesis Protein 1 (EC 4.1.99.18), encoded by ecor:SAMEA4412678_1473.
- H2O + GTP => Formamidopyrimidine nucleoside triphosphate + H+ in the cytosol. Gtp 8,9-Hydrolase (EC 3.5.4.16), encoded by ecor:SAMEA4412678_0319 or rch:RUM_15150.
- H2O + Formamidopyrimidine nucleoside triphosphate <=> 2,5-Diaminopyrimidine nucleoside triphosphate + Formate + H+ in the cytosol. Formamidopyrimidine Nucleoside Triphosphate Amidohydrolase (EC 3.5.4.16), encoded by ecor:SAMEA4412678_0319 or rch:RUM_15150.
- 2,5-Diaminopyrimidine nucleoside triphosphate <=> 2,5-Diamino-6-(5'-triphosphoryl-3',4'-trihydroxy-2'-oxopentyl)- amino-4-oxopyrimidine in the cytosol. 2,5-Diaminopyrimidine Nucleoside Triphosphate Mutase (EC 3.5.4.16), encoded by ecor:SAMEA4412678_0319 or rch:RUM_15150.
- 2,5-Diamino-6-(5'-triphosphoryl-3',4'-trihydroxy-2'-oxopentyl)- amino-4-oxopyrimidine => 7,8-Dihydroneopterin 3'-triphosphate + H2O in the cytosol. 2-Amino-4-Hydroxy-6-(Erythro-1,2,3-Trihydroxypropyl) Dihydropteridine Triphosphate Hydrolase (EC 3.5.4.16), encoded by ecor:SAMEA4412678_0319 or rch:RUM_15150.
- H2O + 7,8-Dihydroneopterin 3'-triphosphate => Dihydroneopterin phosphate + PPi + H+ in the cytosol. Dihydroneopterin triphosphate pyrophosphatase (EC 3.6.1.-, 3.6.1.67), encoded by ecor:SAMEA4412678_1237.

Genes: ecor:SAMEA4412678_1368, hco:LOKO_02855, ecor:SAMEA4412678_2151, rha:RHA1_ro06665, ecor:SAMEA4412678_1473, ecor:SAMEA4412678_0217, ecor:SAMEA4412678_0319, rch:RUM_15150, ecor:SAMEA4412678_1237, eex:EZJ17_01745, koa:H3L93_08340, ecor:SAMEA4412678_1754

Subsystem: Folate biosynthesis